A KEGG organism pathway
Organism: Thermococcus peptonophilus (Prokaryotes > Archaea > Methanobacteriota > Thermococcus)
Projected from a reference pathway through KEGG orthologs, so not all of it need apply to this organism.
Only part of this genome's gene assignments is listed here.

## Reactions
  D-Ribose 5-phosphate + D-Glyceraldehyde 3-phosphate + L-Glutamine => Pyridoxal phosphate. D-Ribose 5-phosphate + D-Glyceraldehyde 3-phosphate + L-Glutamine <=> Pyridoxal phosphate + L-Glutamate + 3 H2O + Orthophosphate (R10089, EC 4.3.3.6). Catalysed by pyridoxal 5'-phosphate synthase pdxS subunit: A0127_02935; pyridoxal 5'-phosphate synthase pdxT subunit: A0127_02940.
  O-Phospho-4-hydroxy-L-threonine => 4-Hydroxy-L-threonine. O-Phospho-4-hydroxy-L-threonine + H2O <=> 4-Hydroxy-L-threonine + Orthophosphate (R05086, EC 4.2.3.1). Catalysed by threonine synthase: A0127_04330, A0127_07815.

This pathway is Vitamin B6 metabolism - Thermococcus peptonophilus.
KEGG pathway tpep00750
Class: Metabolism > Metabolism of cofactors and vitamins

## Modules complete in this genome
  Pyridoxal phosphate biosynthesis, R5P + glyceraldehyde-3P + glutamine => pyridoxal-P (M00916)
